Pathway: Sulfur metabolism - Leucoraja erinaceus (little skate)
KEGG pathway leri00920
Organism: Leucoraja erinaceus (little skate) (Eukaryotes > Animals > other Vertebrates > Cartilaginous fishes)
Projected from a reference pathway through KEGG orthologs, so not all of it need apply to this organism.
Class: Metabolism > Energy metabolism

Sulfur is an essential element for life and the metabolism of organic sulfur compounds plays an important role in the global sulfur cycle. Sulfur occurs in various oxidation states ranging from +6 in sulfate to -2 in sulfide (H2S). Sulfate reduction can occur in both an energy consuming assimilatory pathway and an energy producing dissimilatory pathway. The assimilatory pathway, which is found in a wide range of organisms, produces reduced sulfur compounds for the biosynthesis of S-containing amino acids and does not lead to direct excretion of sulfide. In the dissimilatory pathway, which is restricted to obligatory anaerobic bacterial and archaeal lineages, sulfate (or sulfur) is the terminal electron acceptor of the respiratory chain producing large quantities of inorganic sulfide. Both pathways start from the activation of sulfate by reaction with ATP to form adenylyl sulfate (APS). In the assimilatory pathway APS is converted to 3'-phosphoadenylyl sulfate (PAPS) and then reduced to sulfite, and sulfite is further reduced to sulfide by the assimilatory sulfite reductase. In the dissimilatory pathway APS is directly reduced to sulfite, and sulfite is further reduced to sulfide by the dissimilatory sulfite reductase. The capacity for oxidation of sulfur is quite widespread among bacteria and archaea, comprising phototrophs and chemolithoautotrophs. The SOX (sulfur-oxidation) system is a well-known sulfur oxidation pathway and is found in both photosynthetic and non-photosynthetic sulfur-oxidizing bacteria. Green sulfur bacteria and purple sulfur bacteria carry out anoxygenic photosynthesis with reduced sulfur compounds such as sulfide and elemental sulfur, as well as thiosulfate (in some species with the SOX system), as the electron donor for photoautotrophic growth. In some chemolithoautotrophic sulfur oxidizers (such as Thiobacillus denitrificans), it has been suggested that dissimilatory sulfur reduction enzymes operate in the reverse direction, forming a sulfur oxidation pathway from sulfite to APS and then to sulfate.

## Reactions
Sulfate <=> Adenylyl sulfate. ATP + Sulfate <=> Diphosphate + Adenylyl sulfate (R00529, EC 2.7.7.4). Catalysed by 3'-phosphoadenosine 5'-phosphosulfate synthase: papss2b (129704250), papss1 (129700986).
Adenylyl sulfate => 3'-Phosphoadenylyl sulfate. ATP + Adenylyl sulfate <=> ADP + 3'-Phosphoadenylyl sulfate (R00509, EC 2.7.1.25). Catalysed by 3'-phosphoadenosine 5'-phosphosulfate synthase: papss2b, papss1.
3'-Phosphoadenylyl sulfate => Adenylyl sulfate. 3'-Phosphoadenylyl sulfate + H2O <=> Adenylyl sulfate + Orthophosphate (R00508, EC 3.1.3.7). Catalysed by 3'(2'), 5'-bisphosphate nucleotidase: bpnt1 (129699709); Golgi-resident PAP phosphatase: bpnt2 (129696278).
Sulfite => Sulfate. Sulfite + Oxygen + H2O <=> Sulfate + Hydrogen peroxide (R00533, EC 1.8.3.1). Catalysed by sulfite oxidase: suox (129714788).
Hydrogen sulfide => S-Sulfanylglutathione. Hydrogen sulfide + Glutathione + Quinone <=> S-Sulfanylglutathione + Hydroquinone (R11929, EC 1.8.5.8). Catalysed by eukaryotic sulfide quinone oxidoreductase: sqor (129712686).
Methanethiol => Hydrogen sulfide. Methanethiol + Oxygen + H2O <=> Hydrogen sulfide + Formaldehyde + Hydrogen peroxide (R01851, EC 1.8.3.4). Catalysed by methanethiol oxidase: selenbp1 (129715596).
Thiosulfate => Sulfite. Thiosulfate + Cyanide ion <=> Sulfite + Thiocyanate (R01931, EC 2.8.1.1). Catalysed by thiosulfate/3-mercaptopyruvate sulfurtransferase: mpst (129713925).

## Compounds on the reference map, across all species
Acetate; Succinate; 3'-Phosphoadenylyl sulfate; Adenosine 3',5'-bisphosphate; Sulfate; L-Serine; Acetaldehyde; Sulfur; Sulfite; L-Cysteine; L-Homocysteine; Adenylyl sulfate; Taurine; L-Homoserine; Hydrogen sulfide; Thiosulfate; Methanethiol; Dimethyl sulfide; O-Acetyl-L-serine; O-Succinyl-L-homoserine; Trithionate; Tetrathionate; 2-(Methylthio)ethanesulfonate; S,S-Dimethyl-beta-propiothetin; 3-(Methylthio)propanoate; Dimethyl sulfone; Dimethyl sulfoxide; Methanesulfonic acid; Alkanesulfonate; S-Sulfanylglutathione; Polysulfide; 3-(Methylthio)propanoyl-CoA; 3-(Methylthio)acryloyl-CoA; Protein-trisulfide

## Related pathways
Glycine, serine and threonine metabolism; Cysteine and methionine metabolism
